# Selenocompound metabolism - Metamycoplasma hominis ATCC 23114
KEGG pathway mho00450
Organism: Metamycoplasma hominis ATCC 23114 (Prokaryotes > Bacteria > Mycoplasmatota > Metamycoplasma)
Projected from a reference pathway through KEGG orthologs, so not all of it need apply to this organism.
Class: Metabolism > Metabolism of other amino acids

[Reactions]
  L-Selenocysteine => L-Alanine + Hydrogen selenide. L-Selenocysteine + Reduced acceptor <=> Hydrogen selenide + L-Alanine + Acceptor (R03599, EC 4.4.1.16). Catalysed by cysteine desulfurase / selenocysteine lyase: nifS (MHO_1230).
  L-Selenomethionine => Selenomethionyl-tRNA(Met). ATP + L-Selenomethionine + tRNA(Met) <=> AMP + Diphosphate + Selenomethionyl-tRNA(Met) (R04773, EC 6.1.1.10). Catalysed by methionyl-tRNA synthetase: metG_(metS) (MHO_1370).
  Selenite => Hydrogen selenide. Hydrogen selenide + 3 NADP+ + 3 H2O <=> Selenite + 3 NADPH + 5 H+ (R03596, EC 1.8.1.9). Catalysed by thioredoxin reductase (NADPH): trxB (MHO_3400).
  Methylselenic acid => Methaneselenol. 2 NADPH + 2 H+ + Methylselenic acid <=> 2 NADP+ + 2 H2O + Methaneselenol (R09372, EC 1.8.1.9). Catalysed by thioredoxin reductase (NADPH): trxB.
